A0A0G2JZE6
Organism: Rattus norvegicus (translated from human by orthology)
Evidence: text mining, prediction, high-throughput screens or automatic expansion of pathway diagrams; not curated as such by hand
Identifier: A0A0G2JZE6

Text-mined or predicted regulation:
1. Egf acts on A0A0G2JZE6 [REACH; PMID 23652203]
2. A0A0G2JSI8 induces transcription of A0A0G2JZE6 [ExTRI; PMID 12958311, 17108144]
3. Rel induces transcription of A0A0G2JZE6 [ExTRI; PMID 23905995]
4. Transcription factors without a cited paper, each regulates transcription of A0A0G2JZE6: A0A8I5ZMQ8, A6KC47, Egr1, Ets1, Fos, Tfap2c [PAZAR, DoRothEA confidence D]; A6J8V5, Myc, Taf1, Yy1 [ENCODE-proximal]; Arid2, Atf2, Six5, Smad5, Zc3h8 [ReMap, DoRothEA confidence D]